A KEGG organism pathway
Organism: Shewanella rhizosphaerae (Prokaryotes > Bacteria > other Gammaproteobacteria > Shewanella)
The steps and any description are KEGG's general ones. This genome's genes are matched to them by orthology.

## Genes
* wecA (K0I63_07105): UDP-N-acetylglucosamine--undecaprenyl-phosphate N-acetylglucosaminephosphotransferase [K02851; EC 2.7.8.33, 2.7.8.35]
* wecA (K0I63_07110): UDP-N-acetylglucosamine--undecaprenyl-phosphate N-acetylglucosaminephosphotransferase [K02851; EC 2.7.8.33, 2.7.8.35]
* cysE (K0I63_12015): serine O-acetyltransferase [K00640; EC 2.3.1.30]

Name of this pathway: Exopolysaccharide biosynthesis - Shewanella rhizosphaerae
KEGG pathway srhs00543
Class: Metabolism > Glycan biosynthesis and metabolism
